A KEGG organism pathway
Organism: Trichoderma atroviride (Eukaryotes > Fungi > Ascomycetes > Sordariomycetes)
Genes are placed on KEGG's reference pathway by orthology. The organism may not use every step.

## Reactions
- trans,trans-Farnesyl diphosphate => Presqualene diphosphate. 2 trans,trans-Farnesyl diphosphate <=> Diphosphate + Presqualene diphosphate (R00702, EC 2.5.1.21). Catalysed by farnesyl-diphosphate farnesyltransferase: TrAtP1_006649 (25782505).
- Presqualene diphosphate => Squalene. Presqualene diphosphate + NADPH + H+ <=> Diphosphate + Squalene + NADP+ (R02872, EC 2.5.1.21). Catalysed by farnesyl-diphosphate farnesyltransferase: TrAtP1_006649.
- Squalene => (S)-2,3-Epoxysqualene. Squalene + Oxygen + [Reduced NADPH---hemoprotein reductase] <=> (S)-2,3-Epoxysqualene + [Oxidized NADPH---hemoprotein reductase] + H2O (R02874, EC 1.14.14.17). Catalysed by squalene monooxygenase: TrAtP1_002055 (25777441).

This pathway is Sesquiterpenoid and triterpenoid biosynthesis - Trichoderma atroviride.
KEGG pathway tatv00909
Class: Metabolism > Metabolism of terpenoids and polyketides
